Cobalamine/B12 biosynthesis in Bacillus selenitireducens MLS10

Genome GCF_000093085.1 (Bacilli); 2 of 24 orthologous groups present.

- PduO, Cob(II)alamin adenosyltransferase (COG2096; EC 2.5.1.17): BSEL_RS11060 (WP_013173098.1, 184 aa)
  (1) 2 cob(II)alamin + reduced [electron-transfer flavoprotein] + 2 ATP = 2 adenosylcob(III)alamin + 2 triphosphate + oxidized [electron-transfer flavoprotein] + 3 H(+). (2) 2 cob(II)yrinate a,c diamide + reduced [electron-transfer flavoprotein] + 2 ATP = 2 adenosylcob(III)yrinate a,c-diamide + 2 triphosphate + oxidized [electron-transfer flavoprotein] + 3 H(+)
- CbiZ, Adenosylcobinamide hydrolase (COG1865; EC 3.5.1.90): BSEL_RS14735 (WP_013173801.1, 489 aa)
  adenosylcob(III)inamide + H2O = (R)-1-aminopropan-2-ol + adenosylcob(III)yrate
Not found in this genome: CysG (COG0007), CobF (COG2243), CobJ (COG1010), CobM (COG2875), CobK (COG2099), CobL (COG2241), CobL (COG2242), CobH (COG2082), CobB (COG1797), CobN (COG1429), CobT2 (COG4547), BtuR (COG2109), CobQ (COG1492), CbiB (COG1270), CobY (COG2266), CobU (COG2087), CobS (COG0368), CbiK (COG4822), SirB (COG2138), CbiG (COG2073), CbiD (COG1903), CobT (COG2038)
